ABC transporters - Nannocystis punicea
KEGG pathway nann02010
Organism: Nannocystis punicea (Prokaryotes > Bacteria > Myxococcota > Nannocystis)
Genes are placed on KEGG's reference pathway by orthology. The organism may not use every step.
Class: Environmental Information Processing > Membrane transport

Interactions and regulation (reference wiring, genes placed by orthology)
- Key: -> activation, -| inhibition, => induced expression, =| repressed expression, --- binding, -+- dissociation, ..> indirect effect, -/- lost interaction, ... state change.
- Alkanesulfonate is linked to the complex of O0S08_50915 [ssuB] + O0S08_50910 [ssuC] + O0S08_07440 [ssuA] (relation type not given)
- Molybdate is linked to the complex of O0S08_42825 [modC] + O0S08_42820 [modB] + modA (relation type not given)
- Lipoprotein is linked to O0S08_16020 [lolD] (relation type not given)
- Maltose/Maltodextrin is linked to ugpC (relation type not given)
- Betaine/Choline/L-Proline is linked to the complex of O0S08_01345 [opuA] + O0S08_01340 [opuC] (relation type not given)
- Galactose oligosaccharide/Cyclomaltodextrin/Maltodextrin is linked to ugpC (relation type not given)
- Melibiose/Raffinose/Isomaltotriose is linked to ugpC (relation type not given)
- Mannitol/D-Sorbitol is linked to ugpC (relation type not given)
- Sucrose/Maltose/alpha,alpha-Trehalose is linked to ugpC (relation type not given)
- Cellobiose is linked to ugpC (relation type not given)
- alpha-1,5-L-Arabinobiose/alpha-1,5-L-Arabinotriose/alpha-1,5-L-Arabinotetraose is linked to ugpC (relation type not given)
- Chitobiose is linked to ugpC (relation type not given)
- Phospholipid is linked to O0S08_07085 [mlaF]/O0S08_20265 [mlaF] (relation type not given)
- D-Glucose/D-Mannose is linked to ugpC (relation type not given)

Genes
- O0S08_07440: ABC transporter substrate-binding protein [K15553]
- O0S08_50910: ABC transporter permease [K15554]
- O0S08_50915: ABC transporter ATP-binding protein [K15555; EC 7.6.2.14]
- modA (O0S08_42815): molybdate ABC transporter substrate-binding protein [K02020]
- O0S08_42820: ABC transporter permease [K02018]
- O0S08_42825: ATP-binding cassette domain-containing protein [K02017; EC 7.3.2.5]
- O0S08_01340: ABC transporter permease/substrate-binding protein [K05845]
- O0S08_01345: ATP-binding cassette domain-containing protein [K05847; EC 7.6.2.9]
- ugpC (O0S08_16335): sn-glycerol-3-phosphate ABC transporter ATP-binding protein UgpC [K10112; EC 7.5.2.-]
- O0S08_07085: ABC transporter ATP-binding protein [K02065]
- O0S08_20265: ATP-binding cassette domain-containing protein [K02065]
- O0S08_16020: ABC transporter ATP-binding protein [K09810; EC 7.6.2.-]
- O0S08_07345: ABC transporter transmembrane domain-containing protein [K11085; EC 7.5.2.6]
- O0S08_31155: ABC transporter ATP-binding protein [K11085; EC 7.5.2.6]
